Organism: Mus musculus (translated from human by orthology)

Regulation collected from pathway and interaction resources:
- Dlg1 (MAGUK scaffold protein DLG1) acts on [this gene product] [HPRD, PDZBase, SPIKE; PMID 11274188, 17145710]
- Nherf2 acts on [this gene product] [HPRD, LMPID, PDZBase, SPIKE; PMID 11786550, 17145710]
- Dlg2 acts on [this gene product] [HPRD, PDZBase, SPIKE; PMID 11274188]
- Dlg4 (MAGUK scaffold protein DLG4) acts on [this gene product] [HPRD, PDZBase; PMID 11274188]
- Prkca acts on [this gene product] [HPRD, PhosphoPoint, PhosphoSite, iPTMnet; PMID 1827443]
- Ar (Androgen receptor) regulates transcription of [this gene product] [HTRIdb; PMID 20610535]
- Transcription factors without a cited paper, each regulates transcription of [this gene product]: Esr1 [HOCOMOCO, JASPAR, KEGG, PAZAR, DoRothEA confidence A]

Target: Atp2b2
Identifier: F8WHB1